Pathway: RNA degradation - Halothermothrix orenii
KEGG pathway hor03018
Organism: Halothermothrix orenii (Prokaryotes > Bacteria > Clostridia > Halothermothrix)
The steps and any description are KEGG's general ones. This genome's genes are matched to them by orthology.
Class: Genetic Information Processing > Folding, sorting and degradation

Genes
  Hore_15790: enolase [K01689; EC 4.2.1.11]
  Hore_07900: Polyribonucleotide nucleotidyltransferase [K00962; EC 2.7.7.8]
  Hore_15730: ribonuclease R [K12573; EC 3.1.13.1]
  Hore_05480: DEAD/DEAH box helicase domain protein [K05592; EC 5.6.2.7]
  Hore_18010: transcription termination factor Rho [K03628]
  Hore_11870: metal dependent phosphohydrolase [K18682; EC 3.1.-.-]
  Hore_08700: beta-lactamase domain protein [K12574; EC 3.1.-.-]
  Hore_15520: beta-lactamase domain protein [K12574; EC 3.1.-.-]
  Hore_03210: 6-phosphofructokinase [K00850; EC 2.7.1.11]
  Hore_12800: chaperone protein DnaK [K04043]
  Hore_02010: chaperonin GroEL [K04077; EC 5.6.1.7]
  Hore_11580: RNA chaperone Hfq [K03666]
  Hore_14390: poly(A) polymerase/tRNA nucleotidyl transferase [K00970; EC 2.7.7.19]
